RNA processing > pre-mRNA splicing > U2-type-intron-specific major spliceosome > U2 small nuclear ribonucleoprotein particle (snRNP) > pre-mRNA splicing factor (SPF31)
Ananas comosus, MapMan bin assignment (PLAZA 5.0)

Identifier: 16.2.1.2.7
Parent bin: RNA processing > pre-mRNA splicing > U2-type-intron-specific major spliceosome > U2 small nuclear ribonucleoprotein particle (snRNP)

Genes assigned to this bin (2):
- Aco024497
- Aco024498
